Organism: Chara braunii
Source: MapMan bin assignment (PLAZA 5.0)

Genes assigned to this bin (1):
- CBR_g30364

MapMan bin: RNA biosynthesis > transcriptional regulation > transcription factor (AS2/LOB)
Identifier: 15.5.24
Parent bin: RNA biosynthesis > transcriptional regulation
